# Protein biosynthesis > ribosome biogenesis > rRNA biosynthesis > rRNA processing factor (RRP1)

Organism: Spirodela polyrhiza
Source: MapMan bin assignment (PLAZA 5.0)

Genes assigned to this bin (1):
- Spipo10G0008500

Identifier: 17.1.1.5
Parent bin: Protein biosynthesis > ribosome biogenesis > rRNA biosynthesis
